Target: F8WG62
Organism: Rattus norvegicus (translated from human by orthology)
Evidence: text mining, prediction, high-throughput screens or automatic expansion of pathway diagrams; not curated as such by hand
Identifier: F8WG62

Text-mined or predicted regulation:
Prkacb acts on F8WG62 [NetworKIN; PMID 17570479]
A6HC66 regulates transcription of F8WG62 [ARACNe-GTEx, PAZAR, DoRothEA confidence D; PMID 19828020]
Tp53 (Cellular tumor antigen p53) induces transcription of F8WG62 [ExTRI; PMID 20673990]
Transcription factors without a cited paper, each regulates transcription of F8WG62: A0A0A0MY02 [HOCOMOCO, ReMap, DoRothEA confidence C]; A6JMJ5 [HOCOMOCO, JASPAR, ReMap, DoRothEA confidence C]; A6KC47, Foxa1, Tfap2c [PAZAR, DoRothEA confidence D]; Egr1, Rara, Smad5, Sox9 [ReMap, DoRothEA confidence D]; Myc, Taf1 [ENCODE-proximal]